Organism: Methanobacterium paludis. Proteins placed by automatic annotation (unreviewed entries).

Sub-pathway: CoA from (R)-pantothenate
Step 3 of 5: phosphopantothenoylcysteine decarboxylase (EC 4.1.1.36); phosphopantothenate--cysteine ligase (CTP) (EC 6.3.2.5). Genes: coaBC (MSWAN_2125, F6D3F7)
  N-[(R)-4-phosphopantothenoyl]-L-cysteine + H(+) = (R)-4'-phosphopantetheine + CO2 [RHEA:16793]
  (R)-4'-phosphopantothenate + L-cysteine + CTP = N-[(R)-4-phosphopantothenoyl]-L-cysteine + CMP + diphosphate + H(+) [RHEA:19397]
Step 4 of 5: pantetheine-phosphate adenylyltransferase (EC 2.7.7.3). Genes: coaD (MSWAN_1529, F6D8A9)
  (R)-4'-phosphopantetheine + ATP + H(+) = 3'-dephospho-CoA + diphosphate [RHEA:19801]

Not placed at a step:
Member: aspartate 1-decarboxylase (EC 4.1.1.11); tyrosine decarboxylase (EC 4.1.1.25). Genes: mfnA (MSWAN_2027, F6D1W4)
  L-aspartate + H(+) = beta-alanine + CO2 [RHEA:19497]
  L-tyrosine + H(+) = tyramine + CO2 [RHEA:14345]
Member: 4-phosphopantoate--beta-alanine ligase (EC 6.3.2.36). Genes: MSWAN_1043 (F6D3S0)
  (R)-4-phosphopantoate + beta-alanine + ATP = (R)-4'-phosphopantothenate + AMP + diphosphate + H(+) [RHEA:27930]
Member: pantoate kinase (EC 2.7.1.169). Genes: MSWAN_0489 (F6D4P3)
  (R)-pantoate + ATP = (R)-4-phosphopantoate + ADP + H(+) [RHEA:28246]
Member: GTP-dependent dephospho-CoA kinase (EC 2.7.1.237). Genes: MSWAN_1762 (F6D3X1)
  3'-dephospho-CoA + GTP = GDP + CoA + H(+) [RHEA:61156]

Pathway: coenzyme A biosynthesis (cofactor biosynthesis) in Methanobacterium paludis.
